Organism: Choiromyces venosus 120613-1. Proteins placed by automatic annotation (unreviewed entries).

Sub-pathway: phosphatidylglycerol from CDP-diacylglycerol
Step 1 of 2: CDP-diacylglycerol--glycerol-3-phosphate 1-phosphatidyltransferase (EC 2.7.8.5). Genes: L873DRAFT_1832501 (A0A3N4KBD7)
  a CDP-1,2-diacyl-sn-glycerol + sn-glycerol 3-phosphate = a 1,2-diacyl-sn-glycero-3-phospho-(1'-sn-glycero-3'-phosphate) + CMP + H(+) [RHEA:12593]

Pathway: phosphatidylglycerol biosynthesis (phospholipid metabolism) in Choiromyces venosus 120613-1.
